Malonyl-CoA biosynthesis in Holospora curviuscula

Class: Lipid metabolism. Proteins placed by automatic annotation (unreviewed entries).

Sub-pathway: malonyl-CoA from acetyl-CoA
Step 1 of 1: biotin carboxylase (EC 6.3.4.14). Genes: HCUR_00672 (A0A2S5R9M0)
  N(6)-biotinyl-L-lysyl-[protein] + hydrogencarbonate + ATP = N(6)-carboxybiotinyl-L-lysyl-[protein] + ADP + phosphate + H(+) [RHEA:13501]
Step 1 of 1: acetyl-CoA carboxytransferase (EC 2.1.3.15). Genes: accA (HCUR_01362, A0A2S5R7A5)
  N(6)-carboxybiotinyl-L-lysyl-[protein] + acetyl-CoA = N(6)-biotinyl-L-lysyl-[protein] + malonyl-CoA [RHEA:54728]
